Glucosinolate biosynthesis in Adiantum capillus-veneris
Subsystem of Model Exported from COBRA Toolbox (emilpaulitz/PCM), a genome-scale metabolic model of Adiantum capillus-veneris. It holds 3 reactions and 1 gene.

reaction | equation | compartment | EC | gene rule | PMID
L-Leucine:2-oxoglutarate aminotransferase | alpha-Ketoglutarate, 2-Oxoglutarate + L-Leucine <=> Glutamate + 4-Methyl-2-oxopentanoate | chloroplast | 2.6.1.42 | LOC147460602 [GOP47_0002530] | -
L-Valine:2-oxoglutarate aminotransferase | alpha-Ketoglutarate, 2-Oxoglutarate + L-Valine <=> Glutamate + 3-Methyl-2-oxobutanoate | chloroplast | 2.6.1.42 | LOC147460602 [GOP47_0002530] | -
L-Isoleucine:2-oxoglutarate aminotransferase | alpha-Ketoglutarate, 2-Oxoglutarate + H+, proton + L-Isoleucine <=> Glutamate + (S)-3-Methyl-2-oxopentanoic acid | chloroplast | 2.6.1.42 | LOC147460602 [GOP47_0002530] | -